Pathway: Methane metabolism - Magnetovirga frankeli
KEGG pathway mfra00680
Organism: Magnetovirga frankeli (Prokaryotes > Bacteria > other Gammaproteobacteria > Magnetovirga)
Derived from the reference map by orthology, which does not show that the pathway is active here.
Only part of this genome's gene assignments is listed here.
Class: Metabolism > Energy metabolism

Methane is metabolized principally by methanotrophs and methanogens in the global carbon cycle. Methanotrophs consume methane as the only source of carbon, while methanogens produce methane as a metabolic byproduct. Methylotrophs, which are microorganisms that can obtain energy for growth by oxidizing one-carbon compounds, such as methanol and methane, are situated between methanotrophs and methanogens. Methanogens can obtain energy for growth by converting a limited number of substrates to methane under anaerobic conditions. Three types of methanogenic pathways are known: CO2 to methane, methanol to methane, and acetate to methane. Methanogens use 2-mercaptoethanesulfonate (CoM; coenzyme M) as the terminal methyl carrier in methanogenesis and have four enzymes for CoM biosynthesis. Coenzyme B-Coenzyme M heterodisulfide reductase (Hdr), requiring for the final reaction steps of methanogenic pathway, is divided into two types: cytoplasmic HdrABC in most methanogens and membrane-bound HdrED in Methanosarcina species. In methanotrophs and methyltrophs methane is oxidized to form formaldehyde, which is at the diverging point for further oxidation to CO2 for energy source and assimilation for biosynthesis. There are three pathways that convert formaldehyde to C2 or C3 compounds: serine pathway, ribulose monophosphate pathway, and xylulose monophosphate pathway. The first two pathways are found in prokaryotes and the third is found in yeast. As a special case of methylotrophs, various amines can be used as carbon sources in trimethylamine metabolism.

Serine biosynthesis, glycerate-3P => serine (module M00020, partly present):
(1) 3-Phospho-D-glycerate => 3-Phosphonooxypyruvate. 3-Phospho-D-glycerate + NAD+ <=> 3-Phosphonooxypyruvate + NADH + H+ (R01513, EC 1.1.1.95). Catalysed by D-3-phosphoglycerate dehydrogenase / 2-oxoglutarate reductase: D5125_14250.
(2) 3-Phosphonooxypyruvate => O-Phospho-L-serine. O-Phospho-L-serine + 2-Oxoglutarate <=> 3-Phosphonooxypyruvate + L-Glutamate (R04173, EC 2.6.1.52). Catalysed by phosphoserine aminotransferase: serC (D5125_14245).
(3) O-Phospho-L-serine => L-Serine. Reaction R00582.

Further reactions:
2-Phospho-D-glycerate <=> Phosphoenolpyruvate. 2-Phospho-D-glycerate <=> Phosphoenolpyruvate + H2O (R00658, EC 4.2.1.11). Catalysed by enolase 1/2/3: eno (D5125_16235).
Acetyl phosphate <=> Acetyl-CoA. Acetyl-CoA + Orthophosphate <=> CoA + Acetyl phosphate (R00230, EC 2.3.1.8). Catalysed by phosphate acetyltransferase: pta (D5125_10225).
Acetate <=> Acetyl-CoA. ATP + Acetate + CoA <=> AMP + Diphosphate + Acetyl-CoA (R00235, EC 6.2.1.1). Catalysed by acetyl-CoA synthetase: acs (D5125_13690).
D-Fructose 6-phosphate => D-Fructose 1,6-bisphosphate. ATP + D-Fructose 6-phosphate <=> ADP + D-Fructose 1,6-bisphosphate (R00756, EC 2.7.1.11). Catalysed by ATP-dependent phosphofructokinase / diphosphate-dependent phosphofructokinase: D5125_06470.
Pyruvate => Phosphoenolpyruvate. ATP + Pyruvate + H2O <=> AMP + Phosphoenolpyruvate + Orthophosphate (R00199, EC 2.7.9.2). Catalysed by pyruvate, water dikinase: ppsA (D5125_12435).
